Pathway: Homologous recombination - Rickettsia rickettsii Iowa
KEGG pathway rrj03440
Organism: Rickettsia rickettsii Iowa (Prokaryotes > Bacteria > Alphaproteobacteria > Rickettsia)
The steps and any description are KEGG's general ones. This genome's genes are matched to them by orthology.
Class: Genetic Information Processing > Replication and repair

Genes:
recJ (RrIowa_0828): RecJ [K07462; EC 3.1.-.-]
RrIowa_1519: single-strand DNA binding protein [K03111]
recF (RrIowa_0044): DNA replication and repair protein [K03629]
recO (RrIowa_0963): DNA repair protein [K03584]
recR (RrIowa_0726): recombination protein [K06187]
recA (RrIowa_1391): RecA [K03553]
ruvA (RrIowa_0634): Holliday junction DNA helicase [K03550]
ruvB (RrIowa_0637): Holliday junction DNA helicase [K03551; EC 5.6.2.4]
ruvC (RrIowa_0199): crossover junction endodeoxyribonuclease [K01159; EC 3.1.21.10]
recG (RrIowa_1071): ATP-dependent DNA helicase [K03655; EC 5.6.2.4]
RrIowa_1419: DNA polymerase III alpha subunit [K02337; EC 2.7.7.7]
RrIowa_0695: DNA polymerase III, beta chain [K02338; EC 2.7.7.7]
RrIowa_1561: DNA polymerase III subunit gamma/tau [K02343; EC 2.7.7.7]
RrIowa_0293: DNA polymerase III, delta subunit [K02340; EC 2.7.7.7]
RrIowa_0262: DNA polymerase III, delta' subunit [K02341; EC 2.7.7.7]
RrIowa_1325: DNA polymerase III, epsilon chain [K02342; EC 2.7.7.7]
RrIowa_1577: DNA polymerase III, chi subunit [K02339; EC 2.7.7.7]
RrIowa_0949: primosomal protein N' [K04066; EC 5.6.2.4]
